Pathway: Quorum sensing - Parazoarcus communis
KEGG pathway acom02024
Organism: Parazoarcus communis (Prokaryotes > Bacteria > Betaproteobacteria > Parazoarcus)
Genes are placed on KEGG's reference pathway by orthology. The organism may not use every step.
Class: Cellular Processes > Cellular community - prokaryotes

[Genes]
- CEW83_19075: RNA chaperone Hfq [K03666]
- CEW83_10705: anthranilate synthase component I [K01657; EC 4.1.3.27]
- CEW83_10700: anthranilate/aminodeoxychorismate synthase component II [K01658; EC 4.1.3.27]
- CEW83_04660: 3-deoxy-7-phosphoheptulonate synthase [K01626; EC 2.5.1.54]
- CEW83_10120: 3-deoxy-7-phosphoheptulonate synthase [K01626; EC 2.5.1.54]
- CEW83_08175: flagellar transcriptional regulator FlhD [K02403]
- CEW83_08170: transcriptional regulator FlhC [K02402]
- CEW83_17670: hypothetical protein [K07667]
- CEW83_11510: ABC transporter substrate-binding protein [K02055]
- CEW83_14375: spermidine/putrescine ABC transporter substrate-binding protein [K02055]
- CEW83_18025: spermidine/putrescine ABC transporter substrate-binding protein [K02055]
- CEW83_11500: ABC transporter permease [K02053]
- CEW83_11505: ABC transporter permease [K02053]
- CEW83_14385: polyamine ABC transporter permease [K02053]
- CEW83_14380: polyamine ABC transporter substrate-binding protein [K02054]
- CEW83_11495: ABC transporter ATP-binding protein [K02052]
- CEW83_14370: spermidine/putrescine ABC transporter ATP-binding protein [K02052]
- CEW83_03485: ABC transporter substrate-binding protein [K01999]
- CEW83_03520: branched-chain amino acid ABC transporter substrate-binding protein [K01999]
- CEW83_06080: ABC transporter permease [K01999]
- CEW83_07745: amino acid ABC transporter substrate-binding protein [K01999]
- CEW83_12745: ABC transporter permease [K01999]
- CEW83_14550: ABC transporter substrate-binding protein [K01999]
- CEW83_14555: amino acid ABC transporter substrate-binding protein [K01999]
- CEW83_16105: branched-chain amino acid ABC transporter substrate-binding protein [K01999]
- CEW83_17115: branched chain amino acid ABC transporter substrate-binding protein [K01999]
- CEW83_17260: branched chain amino acid ABC transporter substrate-binding protein [K01999]
- CEW83_17265: branched chain amino acid ABC transporter substrate-binding protein [K01999]
- CEW83_17730: amino acid ABC transporter substrate-binding protein [K01999]
- CEW83_03480: branched-chain amino acid ABC transporter permease [K01997]
- CEW83_03515: branched-chain amino acid ABC transporter permease [K01997]
- CEW83_06075: branched-chain amino acid ABC transporter permease [K01997]
- CEW83_12755: branched-chain amino acid ABC transporter permease [K01997]
- CEW83_14545: branched-chain amino acid ABC transporter permease [K01997]
- CEW83_16110: branched-chain amino acid ABC transporter permease [K01997]
- CEW83_17110: branched-chain amino acid ABC transporter permease LivH [K01997]
- CEW83_17255: branched-chain amino acid ABC transporter permease [K01997]
- CEW83_17720: branched-chain amino acid ABC transporter permease [K01997]
- CEW83_03475: branched-chain amino acid ABC transporter permease [K01998]
- CEW83_03510: metal-dependent hydrolase [K01995]
- CEW83_06070: branched-chain amino acid ABC transporter permease [K01998]
- CEW83_12750: branched-chain amino acid ABC transporter permease [K01998]
- CEW83_14540: branched-chain amino acid ABC transporter permease [K01998]
- CEW83_16115: metal-dependent hydrolase [K01995]
- CEW83_17105: branched-chain amino acid ABC transporter permease [K01998]
- CEW83_17250: ABC transporter ATP-binding protein [K01998]
- CEW83_17725: branched-chain amino acid ABC transporter permease [K01998]
- CEW83_03470: ABC transporter ATP-binding protein [K01995]
- CEW83_06090: ABC transporter ATP-binding protein [K01995]
- CEW83_12760: ABC transporter ATP-binding protein [K01995]
- CEW83_14535: ABC transporter ATP-binding protein [K01995]
- CEW83_17100: ABC transporter ATP-binding protein [K01995]
- CEW83_17245: branched-chain amino acid transporter ATP-binding protein [K01995]
- CEW83_03465: ABC transporter ATP-binding protein [K01996]
- CEW83_03505: ABC transporter ATP-binding protein [K01996]
- CEW83_06085: ABC transporter ATP-binding protein [K01996]
- CEW83_12740: ABC transporter ATP-binding protein [K01996]
- CEW83_14530: ABC transporter ATP-binding protein [K01996]
- CEW83_16120: ABC transporter ATP-binding protein [K01996]
- CEW83_17095: ABC transporter ATP-binding protein [K01996]
- CEW83_00370: long-chain-fatty-acid--CoA ligase [K01897; EC 6.2.1.3]
- CEW83_10325: long-chain fatty acid--CoA ligase [K01897; EC 6.2.1.3]
- CEW83_12765: long-chain fatty acid--CoA ligase [K01897; EC 6.2.1.3]
- CEW83_10585: two-component system response regulator [K13815]
- CEW83_02280: hypothetical protein [K10914]
- ribA (CEW83_07375): GTP cyclohydrolase II [K01497; EC 3.5.4.25]
- CEW83_07520: deaminase [K11752; EC 3.5.4.26, 1.1.1.193]
- ribD (CEW83_20775): riboflavin biosynthesis protein RibD [K11752; EC 3.5.4.26, 1.1.1.193]
- CEW83_13825: multidrug transporter [K18139]
- CEW83_18190: hypothetical protein [K18139]
- CEW83_00925: ABC transporter substrate-binding protein [K02035]
- CEW83_05170: peptide ABC transporter substrate-binding protein [K02035]
- CEW83_09340: ABC transporter substrate-binding protein [K02035]
- CEW83_00920: ABC transporter permease [K02033]
- CEW83_05165: peptide ABC transporter permease [K02033]
- CEW83_09335: peptide ABC transporter permease [K02033]
- CEW83_00915: ABC transporter permease [K02034]
- CEW83_05160: peptide ABC transporter permease [K02034]
- CEW83_09330: peptide ABC transporter permease [K02034]
- dppD (CEW83_00905): dipeptide ABC transporter ATP-binding protein DppD [K02031]
- CEW83_06875: ABC transporter ATP-binding protein [K02031]
- CEW83_09325: ABC transporter ATP-binding protein [K02031]
- CEW83_00910: dipeptide/oligopeptide/nickel ABC transporter ATP-binding protein [K02032]
- CEW83_14060: membrane protein insertase YidC [K03217]
- CEW83_11945: preprotein translocase subunit SecE [K03073]
- CEW83_00050: preprotein translocase subunit SecG [K03075]
- CEW83_11780: preprotein translocase subunit SecY [K03076]
- CEW83_18515: preprotein translocase subunit YajC [K03210]
- CEW83_18465: preprotein translocase subunit SecA [K03070; EC 7.4.2.8]
- CEW83_11115: signal recognition particle-docking protein FtsY [K03110]
- CEW83_20730: protein-export chaperone SecB [K03071]
- CEW83_10610: signal recognition particle protein [K03106; EC 3.6.5.4]
